# Cell division > peroxisome de novo formation > chaperone *(PEX19)

Organism: Solanum tuberosum
Source: MapMan bin assignment (Mercator4 v7, UniTato)

Genes assigned to this bin (3):
- Soltu.DM.01G007370
- Soltu.DM.06G017970
- Soltu.DM.08G024900

Identifier: 12.7.1
Parent bin: Cell division > peroxisome de novo formation
